Fatty acid biosynthesis - Streptococcus nasisuis ZY1909104
KEGG pathway snas00061
Organism: Streptococcus nasisuis ZY1909104
Genes are placed on KEGG's reference pathway by orthology. The organism may not use every step.
Only part of this genome's gene assignments is listed here.
Class: Metabolism > Lipid metabolism

[Reactions]
- Acetyl-[acyl-carrier protein] + Malonyl-[acyl-carrier protein] => Acetoacetyl-[acp]. Acetyl-[acyl-carrier protein] + Malonyl-[acyl-carrier protein] <=> Acetoacetyl-[acp] + CO2 + Acyl-carrier protein (R04355, EC 2.3.1.179). Catalysed by 3-oxoacyl-[acyl-carrier-protein] synthase II: fabF (AB1F57_11485).
- Butyryl-[acp] + Malonyl-[acyl-carrier protein] => 3-Oxohexanoyl-[acp]. Butyryl-[acp] + Malonyl-[acyl-carrier protein] <=> 3-Oxohexanoyl-[acp] + CO2 + Acyl-carrier protein (R04952, EC 2.3.1.179). Catalysed by 3-oxoacyl-[acyl-carrier-protein] synthase II: fabF.
- Hexanoyl-[acp] + Malonyl-[acyl-carrier protein] => 3-Oxooctanoyl-[acp]. Hexanoyl-[acp] + Malonyl-[acyl-carrier protein] <=> 3-Oxooctanoyl-[acp] + CO2 + Acyl-carrier protein (R04957, EC 2.3.1.179). Catalysed by 3-oxoacyl-[acyl-carrier-protein] synthase II: fabF.
- Octanoyl-[acp] + Malonyl-[acyl-carrier protein] => 3-Oxodecanoyl-[acp]. Octanoyl-[acp] + Malonyl-[acyl-carrier protein] <=> 3-Oxodecanoyl-[acp] + CO2 + Acyl-carrier protein (R04960, EC 2.3.1.179). Catalysed by 3-oxoacyl-[acyl-carrier-protein] synthase II: fabF.
- Decanoyl-[acp] + Malonyl-[acyl-carrier protein] => 3-Oxododecanoyl-[acp]. Decanoyl-[acp] + Malonyl-[acyl-carrier protein] <=> 3-Oxododecanoyl-[acp] + CO2 + Acyl-carrier protein (R04963, EC 2.3.1.179). Catalysed by 3-oxoacyl-[acyl-carrier-protein] synthase II: fabF.
- Dodecanoyl-[acyl-carrier protein] + Malonyl-[acyl-carrier protein] => 3-Oxotetradecanoyl-[acp]. Dodecanoyl-[acyl-carrier protein] + Malonyl-[acyl-carrier protein] <=> 3-Oxotetradecanoyl-[acp] + CO2 + Acyl-carrier protein (R04726, EC 2.3.1.179). Catalysed by 3-oxoacyl-[acyl-carrier-protein] synthase II: fabF.
- Tetradecanoyl-[acp] + Malonyl-[acyl-carrier protein] => 3-Oxohexadecanoyl-[acp]. Tetradecanoyl-[acp] + Malonyl-[acyl-carrier protein] <=> 3-Oxohexadecanoyl-[acp] + CO2 + Acyl-carrier protein (R04968, EC 2.3.1.179). Catalysed by 3-oxoacyl-[acyl-carrier-protein] synthase II: fabF.
- Acyl-[acyl-carrier protein] + Malonyl-[acyl-carrier protein] => 3-Oxoacyl-[acyl-carrier protein]. Acyl-[acyl-carrier protein] + Malonyl-[acyl-carrier protein] <=> 3-Oxoacyl-[acyl-carrier protein] + CO2 + Acyl-carrier protein (R02768, EC 2.3.1.179). Catalysed by 3-oxoacyl-[acyl-carrier-protein] synthase II: fabF.
- Hexadecanoyl-[acp] + Malonyl-[acyl-carrier protein] => 3-Oxostearoyl-[acp]. Hexadecanoyl-[acp] + Malonyl-[acyl-carrier protein] <=> 3-Oxostearoyl-[acp] + Acyl-carrier protein + CO2 (R07762, EC 2.3.1.179). Catalysed by 3-oxoacyl-[acyl-carrier-protein] synthase II: fabF.
